2-deoxy-D-ribose 1-phosphate degradation in Planococcus koreensis

Class: Carbohydrate degradation. Proteins placed by automatic annotation (unreviewed entries).

Sub-pathway: D-glyceraldehyde 3-phosphate and acetaldehyde from 2-deoxy-alpha-D-ribose 1-phosphate
Step 2 of 2: deoxyribose-phosphate aldolase (EC 4.1.2.4). Genes: deoC (HNQ44_002245, A0A7W8CSK3)
  2-deoxy-D-ribose 5-phosphate = D-glyceraldehyde 3-phosphate + acetaldehyde [RHEA:12821]
